698960.3 (emmamglass/Gardnerella_Pangenome): Pyruvate metabolism
Organism: Gardnerella greenwoodii 00703Dmash
4 reactions and 4 genes.
The model file names no subsystems; reactions are grouped by the subsystem or pathway that their identifiers have in BiGG, VMH, KEGG or MetaCyc, so a group may be only a fragment of its pathway.
The model names genes by KEGG entries, such as gva:HMPREF0424_0886. These are probably homologs, not this organism's own genes.

reaction | equation | compartment | EC | gene rule | PMID
Pyruvate Formate Lyase | CoA + Pyruvate ⇌ Acetyl-CoA + Formate | cytosol | 2.3.1.54 | gva:HMPREF0424_0886 | -
Glyoxalase Ii | (R)-S-Lactoylglutathione + H2O ⇌ GSH + D-Lactate + H+ | cytosol | 3.1.2.6 | hde:HDEF_2129 | -
NTP:pyruvate O2-phosphotransferase | NTP + Pyruvate ⇌ NDP + Phosphoenolpyruvate + H+ | cytosol | 2.7.1.40 | gva:HMPREF0424_0607 | -
Phosphoenolpyruvate Carboxylase | H2O + CO2 + Phosphoenolpyruvate ⇌ Phosphate + Oxaloacetate + H+ | cytosol | 4.1.1.31 | gva:HMPREF0424_0018 | -

Genes: gva:HMPREF0424_0886, gva:HMPREF0424_0018, hde:HDEF_2129, gva:HMPREF0424_0607